CTP biosynthesis via de novo pathway in Companilactobacillus zhachilii

Class: Pyrimidine metabolism. Proteins placed by automatic annotation (unreviewed entries).

Sub-pathway: UDP from UMP (UMPK route)
Step 1 of 1: UMP kinase (EC 2.7.4.22). Genes: pyrH (D1B17_07360, A0A386PUT4)
  UMP + ATP = UDP + ADP [RHEA:24400]

Sub-pathway: CTP from UDP
Step 2 of 2: CTP synthase (glutamine hydrolyzing) (EC 6.3.4.2). Genes: pyrG (D1B17_02140, A0A386PRH0)
  UTP + L-glutamine + ATP + H2O = CTP + L-glutamate + ADP + phosphate + 2 H(+) [RHEA:26426]
  UTP + NH4(+) + ATP = CTP + ADP + phosphate + 2 H(+) [RHEA:16597]
  L-glutamine + H2O = L-glutamate + NH4(+) [RHEA:15889]
